A KEGG organism pathway
Organism: Algibacter luteus (Prokaryotes > Bacteria > Bacteroidota > Algibacter)
Genes are placed on KEGG's reference pathway by orthology. The organism may not use every step.
Only part of this genome's gene assignments is listed here.

Reactions
- 2-Hydroxy-6-ketononatrienedioate => 2-Hydroxy-2,4-pentadienoate. 2-Hydroxy-6-ketononatrienedioate + H2O <=> 2-Hydroxy-2,4-pentadienoate + Fumarate (R06789, EC 3.7.1.14). Catalysed by 2-hydroxy-6-oxonona-2,4-dienedioate hydrolase: O5O44_13595.
- (3S)-3-Hydroxyadipyl-CoA => 3-Oxoadipyl-CoA. (3S)-3-Hydroxyadipyl-CoA + NAD+ <=> 3-Oxoadipyl-CoA + NADH + H+ (R06941, EC 1.1.1.157). Catalysed by 3-hydroxybutyryl-CoA dehydrogenase: O5O44_08025.
- 2-Hydroxy-6-oxonona-2,4-diene-1,9-dioate => Succinate + 2-Hydroxy-2,4-pentadienoate. 2-Hydroxy-2,4-pentadienoate + Succinate <=> 2-Hydroxy-6-oxonona-2,4-diene-1,9-dioate + H2O (R02603, EC 3.7.1.14). Catalysed by 2-hydroxy-6-oxonona-2,4-dienedioate hydrolase: O5O44_13595.
- Phenylpyruvate <=> L-Phenylalanine. L-Phenylalanine + 2-Oxoglutarate <=> Phenylpyruvate + L-Glutamate (R00694, EC 2.6.1.1, 2.6.1.9). Catalysed by aspartate aminotransferase: O5O44_13080, O5O44_13395; histidinol-phosphate aminotransferase: hisC (O5O44_09475).
- D-Phenylalanine => Phenylpyruvate. D-Phenylalanine + H2O + Quinone <=> Phenylpyruvate + Ammonia + Hydroquinone (R01374, EC 1.4.5.1). Catalysed by D-amino-acid dehydrogenase: O5O44_03445.
- Phenylpyruvate => 2-Hydroxyphenylacetate. Phenylpyruvate + Oxygen <=> 2-Hydroxyphenylacetate + CO2 (R01372, EC 1.13.11.27). Catalysed by 4-hydroxyphenylpyruvate dioxygenase: hppD (O5O44_02515).
- L-Phenylalanine => 2-Phenylacetamide. L-Phenylalanine + Oxygen <=> 2-Phenylacetamide + CO2 (R00698, EC 1.11.1.21). Catalysed by catalase-peroxidase: katG (O5O44_10660).
- L-Phenylalanine => L-Tyrosine. Tetrahydrobiopterin + L-Phenylalanine + Oxygen <=> Dihydrobiopterin + L-Tyrosine + H2O (R01795, EC 1.14.16.1). Catalysed by phenylalanine-4-hydroxylase: O5O44_13955.

The pathway described above: Phenylalanine metabolism - Algibacter luteus
KEGG pathway alut00360
Class: Metabolism > Amino acid metabolism
